Regulon: Zpz_sc01918.1.g00050.1.am.mk targets (part 3 of 17)
Species: Zoysia pacifica
Database: PlantRegMap

Genes with the motif in their promoter, continued:
Zpz_sc00088.1.g00450.1.sm.mk Zpz_sc05273.1.g00010.1.am.mk Zpz_sc00151.1.g00400.1.sm.mk Zpz_sc00115.1.g00070.1.sm.mk Zpz_sc00182.1.g00190.1.am.mk Zpz_sc00037.1.g00140.1.am.mk Zpz_sc00161.1.g00140.1.am.mkhc Zpz_sc00644.1.g00270.1.am.mk Zpz_sc00174.1.g00180.1.am.mk Zpz_sc00598.1.g00200.1.am.mk Zpz_sc02834.1.g00030.1.sm.mkhc Zpz_sc00581.1.g00190.1.am.mk Zpz_sc01775.1.g00010.1.am.mk Zpz_sc00424.1.g00170.1.sm.mkhc Zpz_sc03304.1.g00020.1.sm.mk Zpz_sc01238.1.g00060.1.sm.mkhc Zpz_sc00670.1.g00030.1.sm.mk Zpz_sc00637.1.g00140.1.am.mkhc Zpz_sc00980.1.g00110.1.sm.mkhc Zpz_sc00443.1.g00410.1.am.mk Zpz_sc00930.1.g00210.1.am.mk Zpz_sc05023.1.g00020.1.am.mk Zpz_sc00578.1.g00130.1.am.mk Zpz_sc02237.1.g00010.1.sm.mk Zpz_sc00633.1.g00030.1.sm.mk
Zpz_sc00010.1.g00060.1.am.mk Zpz_sc00306.1.g00400.1.sm.mk Zpz_sc01556.1.g00050.1.am.mk Zpz_sc00099.1.g00060.1.am.mk Zpz_sc01951.1.g00040.1.sm.mkhc Zpz_sc04552.1.g00010.1.sm.mk Zpz_sc09077.1.g00010.1.am.mk Zpz_sc01401.1.g00170.1.sm.mk Zpz_sc00976.1.g00030.1.am.mk Zpz_sc01563.1.g00100.1.sm.mkhc Zpz_sc00001.1.g02980.1.sm.mk Zpz_sc02066.1.g00060.1.sm.mk Zpz_sc00014.1.g00170.1.sm.mk Zpz_sc01680.1.g00060.1.am.mk Zpz_sc00148.1.g00330.1.es.mkhc Zpz_sc00725.1.g00060.1.sm.mk Zpz_sc01119.1.g00040.1.sm.mkhc Zpz_sc01611.1.g00150.1.am.mk Zpz_sc00780.1.g00310.1.am.mk Zpz_sc00036.1.g00120.1.sm.mkhc Zpz_sc02293.1.g00060.1.am.mk Zpz_sc00991.1.g00130.1.am.mk Zpz_sc01285.1.g00080.1.am.mk Zpz_sc03740.1.g00040.1.am.mk Zpz_sc02936.1.g00060.1.am.mk
Zpz_sc00807.1.g00090.1.sm.mk Zpz_sc00411.1.g00190.1.am.mk Zpz_sc01677.1.g00060.1.am.mkhc Zpz_sc00083.1.g00440.1.am.mk Zpz_sc00266.1.g00220.1.am.mk Zpz_sc01853.1.g00080.1.sm.mk Zpz_sc02302.1.g00020.1.sm.mkhc Zpz_sc01957.1.g00100.1.sm.mkhc Zpz_sc00005.1.g00150.1.sm.mk Zpz_sc00738.1.g00040.1.sm.mkhc Zpz_sc00196.1.g00110.1.am.mk Zpz_sc00833.1.g00050.1.am.mk Zpz_sc02228.1.g00040.1.sm.mkhc Zpz_sc04110.1.g00020.1.am.mk Zpz_sc05799.1.g00020.1.am.mk Zpz_sc00511.1.g00230.1.sm.mk Zpz_sc03651.1.g00040.1.sm.mk Zpz_sc01373.1.g00020.1.sm.mkhc Zpz_sc03366.1.g00050.1.sm.mk Zpz_sc00539.1.g00290.1.am.mk Zpz_sc01476.1.g00010.1.sm.mkhc Zpz_sc02490.1.g00030.1.am.mk Zpz_sc03540.1.g00040.1.am.mk Zpz_sc02277.1.g00070.1.sm.mkhc Zpz_sc00107.1.g00060.1.am.mk
Zpz_sc00817.1.g00270.1.am.mk Zpz_sc00516.1.g00100.1.sm.mkhc Zpz_sc01228.1.g00010.1.sm.mk Zpz_sc05023.1.g00030.1.sm.mkhc Zpz_sc00313.1.g00120.1.sm.mk Zpz_sc04190.1.g00030.1.am.mk Zpz_sc01145.1.g00080.1.sm.mk Zpz_sc01425.1.g00120.1.am.mk Zpz_sc02259.1.g00100.1.sm.mk Zpz_sc00721.1.g00300.1.sm.mk Zpz_sc00148.1.g00340.1.am.mkhc Zpz_sc01164.1.g00140.1.am.mk Zpz_sc00530.1.g00150.1.sm.mkhc Zpz_sc00363.1.g00420.1.sm.mkhc Zpz_sc00317.1.g00090.1.sm.mkhc Zpz_sc05177.1.g00010.1.am.mk Zpz_sc00366.1.g00090.1.am.mk Zpz_sc00695.1.g00260.1.am.mk Zpz_sc06243.1.g00010.1.am.mk Zpz_sc02583.1.g00070.1.am.mkhc Zpz_sc00596.1.g00150.1.sm.mkhc Zpz_sc01025.1.g00110.1.sm.mk Zpz_sc02978.1.g00040.1.sm.mkhc Zpz_sc00257.1.g00210.1.am.mkhc Zpz_sc00016.1.g00030.1.sm.mkhc
Zpz_sc01452.1.g00030.1.am.mk Zpz_sc00036.1.g00180.1.sm.mk Zpz_sc00226.1.g00010.1.am.mk Zpz_sc03897.1.g00030.1.sm.mk Zpz_sc00001.1.g01400.1.am.mk Zpz_sc03649.1.g00030.1.am.mk Zpz_sc00132.1.g00380.1.es.mkhc Zpz_sc02055.1.g00030.1.am.mk Zpz_sc00349.1.g00110.1.sm.mkhc Zpz_sc00127.1.g00290.1.sm.mkhc Zpz_sc01476.1.g00060.1.sm.mk Zpz_sc00235.1.g00420.1.am.mk Zpz_sc00237.1.g00600.1.am.mk Zpz_sc00007.1.g00450.1.sm.mkhc Zpz_sc00169.1.g00120.1.sm.mkhc Zpz_sc00421.1.g00360.1.sm.mk Zpz_sc01482.1.g00120.1.sm.mkhc Zpz_sc03525.1.g00060.1.sm.mkhc Zpz_sc03449.1.g00060.1.am.mk Zpz_sc00502.1.g00100.1.am.mk Zpz_sc03075.1.g00040.1.sm.mk Zpz_sc01752.1.g00060.1.am.mk Zpz_sc00876.1.g00020.1.sm.mkhc Zpz_sc00373.1.g00070.1.sm.mkhc Zpz_sc00068.1.g00030.1.sm.mkhc
Zpz_sc00935.1.g00230.1.am.mk Zpz_sc00416.1.g00190.1.sm.mk Zpz_sc01352.1.g00090.1.sm.mk Zpz_sc00134.1.g00610.1.sm.mkhc Zpz_sc00831.1.g00170.1.sm.mk Zpz_sc00008.1.g00010.1.sm.mk Zpz_sc00019.1.g00080.1.sm.mkhc Zpz_sc01822.1.g00080.1.sm.mkhc Zpz_sc00584.1.g00140.1.sm.mkhc Zpz_sc03840.1.g00010.1.am.mk Zpz_sc02133.1.g00020.1.am.mk Zpz_sc03854.1.g00040.1.am.mk Zpz_sc01096.1.g00200.1.sm.mk Zpz_sc07909.1.g00010.1.am.mk Zpz_sc00627.1.g00260.1.sm.mkhc Zpz_sc01710.1.g00090.1.sm.mk Zpz_sc01188.1.g00160.1.am.mk Zpz_sc01697.1.g00130.1.am.mk Zpz_sc00188.1.g00160.1.am.mk Zpz_sc03997.1.g00040.1.am.mk Zpz_sc01074.1.g00090.1.am.mk Zpz_sc02006.1.g00050.1.am.mk Zpz_sc02363.1.g00090.1.am.mk Zpz_sc00581.1.g00160.1.am.mk Zpz_sc05602.1.g00020.1.am.mk
Zpz_sc00497.1.g00170.1.am.mk Zpz_sc00598.1.g00270.1.sm.mkhc Zpz_sc00286.1.g00390.1.sm.mk Zpz_sc00588.1.g00390.1.am.mk Zpz_sc03890.1.g00030.1.am.mk Zpz_sc00778.1.g00200.1.sm.mk Zpz_sc00565.1.g00360.1.sm.mk Zpz_sc02393.1.g00120.1.am.mk Zpz_sc00322.1.g00120.1.am.mk Zpz_sc01079.1.g00040.1.am.mk Zpz_sc00007.1.g01530.1.am.mk Zpz_sc00897.1.g00200.1.sm.mkhc Zpz_sc00644.1.g00200.1.am.mkhc Zpz_sc04750.1.g00030.1.am.mk Zpz_sc00296.1.g00090.1.am.mk Zpz_sc00121.1.g00550.1.es.mkhc Zpz_sc00036.1.g00110.1.am.mk Zpz_sc00795.1.g00080.1.am.mk Zpz_sc02841.1.g00010.1.am.mk Zpz_sc00707.1.g00240.1.am.mk Zpz_sc06819.1.g00010.1.am.mk Zpz_sc03466.1.g00020.1.sm.mkhc Zpz_sc00373.1.g00360.1.am.mkhc Zpz_sc03116.1.g00060.1.am.mk Zpz_sc04706.1.g00020.1.sm.mkhc
Zpz_sc00309.1.g00370.1.sm.mkhc Zpz_sc02280.1.g00080.1.am.mk Zpz_sc01547.1.g00110.1.am.mk Zpz_sc05216.1.g00030.1.am.mkhc Zpz_sc00237.1.g00490.1.am.mk Zpz_sc00503.1.g00060.1.sm.mkhc Zpz_sc00609.1.g00220.1.sm.mk Zpz_sc00510.1.g00060.1.am.mk Zpz_sc01807.1.g00100.1.sm.mkhc Zpz_sc03618.1.g00020.1.am.mk Zpz_sc00120.1.g00090.1.am.mkhc Zpz_sc00506.1.g00170.1.am.mk Zpz_sc01089.1.g00020.1.am.mk Zpz_sc00694.1.g00010.1.sm.mkhc Zpz_sc02446.1.g00140.1.am.mk Zpz_sc01025.1.g00060.1.sm.mkhc Zpz_sc01181.1.g00030.1.am.mk Zpz_sc00003.1.g01710.1.sm.mk Zpz_sc00935.1.g00060.1.sm.mkhc Zpz_sc03069.1.g00010.1.sm.mk Zpz_sc00687.1.g00350.1.sm.mkhc Zpz_sc02569.1.g00050.1.sm.mkhc Zpz_sc00635.1.g00300.1.am.mk Zpz_sc02651.1.g00070.1.sm.mkhc Zpz_sc03111.1.g00100.1.sm.mk
Zpz_sc00724.1.g00140.1.sm.mkhc Zpz_sc08858.1.g00010.1.am.mk Zpz_sc00126.1.g00230.1.sm.mk Zpz_sc00426.1.g00340.1.am.mk Zpz_sc00037.1.g00280.1.sm.mkhc Zpz_sc06923.1.g00010.1.am.mk Zpz_sc01067.1.g00030.1.sm.mkhc Zpz_sc00115.1.g00370.1.am.mk Zpz_sc01933.1.g00080.1.sm.mk Zpz_sc00035.1.g00030.1.am.mk Zpz_sc00591.1.g00020.1.sm.mkhc Zpz_sc00764.1.g00290.1.am.mk Zpz_sc00127.1.g00480.1.sm.mkhc Zpz_sc03845.1.g00040.1.am.mk Zpz_sc01414.1.g00120.1.sm.mkhc Zpz_sc00182.1.g00100.1.am.mk Zpz_sc02167.1.g00110.1.am.mk Zpz_sc00195.1.g00030.1.am.mkhc Zpz_sc00445.1.g00100.1.am.mk Zpz_sc00567.1.g00200.1.am.mk Zpz_sc01187.1.g00110.1.sm.mk Zpz_sc01827.1.g00120.1.sm.mk Zpz_sc00896.1.g00190.1.am.mk Zpz_sc00954.1.g00130.1.sm.mkhc Zpz_sc00481.1.g00300.1.am.mk
Zpz_sc00071.1.g00170.1.am.mk Zpz_sc01785.1.g00130.1.sm.mkhc Zpz_sc00146.1.g00420.1.am.mk Zpz_sc01329.1.g00090.1.sm.mk Zpz_sc00276.1.g00120.1.am.mkhc Zpz_sc04344.1.g00020.1.sm.mkhc Zpz_sc04141.1.g00030.1.sm.mk Zpz_sc00796.1.g00260.1.am.mkhc Zpz_sc04619.1.g00030.1.sm.mk Zpz_sc00043.1.g00550.1.am.mk Zpz_sc00372.1.g00250.1.es.mkhc Zpz_sc01702.1.g00080.1.am.mk Zpz_sc01039.1.g00210.1.sm.mk Zpz_sc00517.1.g00130.1.am.mk Zpz_sc00497.1.g00140.1.sm.mkhc Zpz_sc02168.1.g00090.1.sm.mkhc Zpz_sc00026.1.g00660.1.sm.mkhc Zpz_sc04749.1.g00050.1.am.mk Zpz_sc00633.1.g00300.1.sm.mkhc Zpz_sc00718.1.g00040.1.sm.mk Zpz_sc00856.1.g00330.1.am.mk Zpz_sc00210.1.g00250.1.sm.mk Zpz_sc01312.1.g00140.1.sm.mkhc Zpz_sc00018.1.g00650.1.am.mkhc Zpz_sc01408.1.g00130.1.am.mk
Zpz_sc04401.1.g00030.1.am.mk Zpz_sc01753.1.g00040.1.sm.mk Zpz_sc00281.1.g00570.1.sm.mkhc Zpz_sc00443.1.g00310.1.sm.mkhc Zpz_sc04426.1.g00050.1.am.mk Zpz_sc02790.1.g00010.1.sm.mkhc Zpz_sc00836.1.g00020.1.am.mk Zpz_sc00124.1.g00460.1.am.mk Zpz_sc01796.1.g00100.1.sm.mkhc Zpz_sc00311.1.g00050.1.am.mk Zpz_sc00597.1.g00070.1.sm.mk Zpz_sc07825.1.g00020.1.am.mk Zpz_sc01043.1.g00050.1.sm.mkhc Zpz_sc01987.1.g00070.1.sm.mk Zpz_sc00283.1.g00070.1.sm.mk Zpz_sc04393.1.g00050.1.sm.mkhc Zpz_sc03352.1.g00020.1.sm.mkhc Zpz_sc00056.1.g00160.1.sm.mkhc Zpz_sc04408.1.g00030.1.sm.mkhc Zpz_sc01368.1.g00110.1.am.mk Zpz_sc01045.1.g00170.1.am.mk Zpz_sc00019.1.g00480.1.sm.mk Zpz_sc01330.1.g00200.1.am.mk Zpz_sc00371.1.g00410.1.sm.mkhc Zpz_sc01324.1.g00120.1.am.mk
Zpz_sc00088.1.g00670.1.sm.mk Zpz_sc05038.1.g00010.1.am.mkhc Zpz_sc01860.1.g00110.1.sm.mk Zpz_sc00700.1.g00200.1.sm.mkhc Zpz_sc00687.1.g00210.1.am.mk Zpz_sc00235.1.g00290.1.sm.mk Zpz_sc04218.1.g00030.1.am.mk Zpz_sc02040.1.g00090.1.sm.mk Zpz_sc02144.1.g00120.1.sm.mk Zpz_sc01647.1.g00030.1.sm.mkhc Zpz_sc01371.1.g00100.1.am.mk Zpz_sc00041.1.g00300.1.am.mk Zpz_sc00137.1.g00290.1.sm.mkhc Zpz_sc01054.1.g00100.1.am.mk Zpz_sc00142.1.g00350.1.am.mk Zpz_sc00709.1.g00070.1.am.mk Zpz_sc00931.1.g00100.1.sm.mkhc Zpz_sc00033.1.g00360.1.am.mk Zpz_sc00518.1.g00180.1.am.mk Zpz_sc02686.1.g00020.1.am.mkhc Zpz_sc00405.1.g00100.1.sm.mkhc Zpz_sc03942.1.g00050.1.sm.mk Zpz_sc00931.1.g00150.1.sm.mk Zpz_sc01331.1.g00180.1.sm.mkhc Zpz_sc05713.1.g00020.1.am.mk
Zpz_sc00277.1.g00200.1.am.mk Zpz_sc00109.1.g00590.1.sm.mkhc Zpz_sc01750.1.g00070.1.sm.mkhc Zpz_sc00001.1.g00830.1.am.mk Zpz_sc02354.1.g00010.1.am.mk Zpz_sc00653.1.g00140.1.sm.mk Zpz_sc00506.1.g00080.1.am.mkhc Zpz_sc06352.1.g00020.1.am.mk Zpz_sc02117.1.g00180.1.am.mk Zpz_sc00146.1.g00450.1.am.mk Zpz_sc00433.1.g00330.1.sm.mk Zpz_sc00053.1.g00240.1.sm.mk Zpz_sc00003.1.g00920.1.am.mk Zpz_sc01653.1.g00020.1.am.mk Zpz_sc00031.1.g01160.1.sm.mkhc Zpz_sc00603.1.g00020.1.sm.mk Zpz_sc01205.1.g00140.1.sm.mk Zpz_sc00029.1.g00410.1.sm.mkhc Zpz_sc00814.1.g00150.1.sm.mkhc Zpz_sc00089.1.g00030.1.am.mk Zpz_sc02913.1.g00020.1.am.mk Zpz_sc00893.1.g00020.1.am.mk Zpz_sc00425.1.g00340.1.sm.mkhc Zpz_sc02113.1.g00010.1.sm.mk Zpz_sc02458.1.g00090.1.am.mkhc
Zpz_sc00141.1.g00070.1.am.mk Zpz_sc02824.1.g00090.1.sm.mk Zpz_sc00322.1.g00500.1.sm.mk Zpz_sc01547.1.g00140.1.sm.mk Zpz_sc00923.1.g00370.1.sm.mk Zpz_sc01881.1.g00020.1.am.mkhc Zpz_sc01537.1.g00030.1.sm.mkhc Zpz_sc00854.1.g00040.1.sm.mk Zpz_sc04850.1.g00030.1.sm.mk Zpz_sc00143.1.g00160.1.sm.mk Zpz_sc00210.1.g00350.1.sm.mk Zpz_sc00004.1.g01140.1.sm.mk Zpz_sc01718.1.g00070.1.sm.mk Zpz_sc00210.1.g00150.1.am.mk Zpz_sc02702.1.g00020.1.sm.mk Zpz_sc04386.1.g00030.1.am.mk Zpz_sc01032.1.g00250.1.am.mkhc Zpz_sc02577.1.g00080.1.am.mk Zpz_sc00691.1.g00150.1.am.mk Zpz_sc01924.1.g00040.1.sm.mk Zpz_sc01491.1.g00010.1.sm.mkhc Zpz_sc00410.1.g00220.1.sm.mk Zpz_sc00391.1.g00290.1.sm.mkhc Zpz_sc00897.1.g00170.1.sm.mkhc Zpz_sc00047.1.g00280.1.sm.mk
Zpz_sc01955.1.g00060.1.sm.mkhc Zpz_sc02619.1.g00080.1.am.mk Zpz_sc00533.1.g00290.1.am.mk Zpz_sc00276.1.g00260.1.am.mkhc Zpz_sc00292.1.g00200.1.sm.mkhc Zpz_sc00037.1.g00240.1.am.mk Zpz_sc00027.1.g00360.1.am.mk Zpz_sc00160.1.g00250.1.sm.mkhc Zpz_sc02159.1.g00110.1.sm.mk Zpz_sc03217.1.g00040.1.am.mk Zpz_sc00132.1.g00630.1.am.mk Zpz_sc02613.1.g00060.1.sm.mkhc Zpz_sc00172.1.g00140.1.am.mk Zpz_sc02013.1.g00060.1.am.mk Zpz_sc03614.1.g00020.1.sm.mk Zpz_sc02697.1.g00030.1.sm.mk Zpz_sc00033.1.g00860.1.sm.mkhc Zpz_sc00176.1.g00020.1.am.mk Zpz_sc00694.1.g00110.1.sm.mkhc Zpz_sc00339.1.g00040.1.sm.mkhc Zpz_sc00004.1.g01250.1.am.mk Zpz_sc00117.1.g00380.1.am.mk Zpz_sc02497.1.g00100.1.am.mk Zpz_sc00259.1.g00290.1.am.mk Zpz_sc00272.1.g00120.1.sm.mk
Zpz_sc02042.1.g00060.1.sm.mkhc Zpz_sc03087.1.g00020.1.am.mkhc Zpz_sc03080.1.g00110.1.sm.mk Zpz_sc00327.1.g00180.1.sm.mkhc Zpz_sc00020.1.g01070.1.am.mk Zpz_sc00300.1.g00030.1.sm.mkhc Zpz_sc00309.1.g00240.1.am.mkhc Zpz_sc00040.1.g00130.1.sm.mkhc Zpz_sc00238.1.g00550.1.sm.mk Zpz_sc04585.1.g00010.1.am.mk Zpz_sc00499.1.g00240.1.sm.mkhc Zpz_sc01779.1.g00130.1.sm.mk Zpz_sc04574.1.g00030.1.am.mk Zpz_sc02109.1.g00030.1.es.mkhc Zpz_sc00872.1.g00010.1.am.mk Zpz_sc00697.1.g00410.1.sm.mkhc Zpz_sc04168.1.g00010.1.sm.mkhc Zpz_sc03303.1.g00020.1.sm.mkhc Zpz_sc01129.1.g00040.1.sm.mk Zpz_sc00071.1.g00160.1.sm.mk Zpz_sc00045.1.g00700.1.sm.mkhc Zpz_sc00944.1.g00120.1.sm.mkhc Zpz_sc00109.1.g00440.1.sm.mk Zpz_sc00562.1.g00150.1.sm.mk Zpz_sc00029.1.g00500.1.am.mk
Zpz_sc01249.1.g00130.1.am.mk Zpz_sc00589.1.g00220.1.am.mkhc Zpz_sc01739.1.g00040.1.sm.mkhc Zpz_sc00232.1.g00320.1.am.mk Zpz_sc03539.1.g00020.1.am.mk Zpz_sc00149.1.g00620.1.am.mk Zpz_sc02790.1.g00040.1.sm.mk Zpz_sc00158.1.g00030.1.am.mk Zpz_sc02562.1.g00030.1.sm.mkhc Zpz_sc00310.1.g00250.1.am.mk Zpz_sc01305.1.g00260.1.am.mk Zpz_sc02493.1.g00100.1.am.mk Zpz_sc00644.1.g00150.1.sm.mk Zpz_sc01536.1.g00140.1.sm.mk Zpz_sc04093.1.g00010.1.am.mkhc Zpz_sc00015.1.g00340.1.sm.mkhc Zpz_sc00732.1.g00110.1.sm.mkhc Zpz_sc01525.1.g00010.1.am.mk Zpz_sc02964.1.g00110.1.sm.mk Zpz_sc01468.1.g00010.1.am.mk Zpz_sc01244.1.g00020.1.sm.mk Zpz_sc02467.1.g00010.1.sm.mkhc Zpz_sc00338.1.g00350.1.am.mkhc Zpz_sc00097.1.g00370.1.sm.mk Zpz_sc02281.1.g00090.1.sm.mkhc
Zpz_sc01746.1.g00120.1.sm.mk Zpz_sc00864.1.g00030.1.am.mk Zpz_sc01415.1.g00070.1.sm.mkhc Zpz_sc04330.1.g00040.1.am.mk Zpz_sc01047.1.g00140.1.am.mk Zpz_sc00138.1.g00150.1.sm.mkhc Zpz_sc00341.1.g00290.1.sm.mkhc Zpz_sc02902.1.g00030.1.am.mk Zpz_sc00397.1.g00030.1.am.mk Zpz_sc01129.1.g00050.1.sm.mk Zpz_sc00029.1.g00950.1.sm.mkhc Zpz_sc05050.1.g00010.1.am.mk Zpz_sc00404.1.g00210.1.am.mkhc Zpz_sc00426.1.g00320.1.sm.mk Zpz_sc00974.1.g00020.1.am.mk Zpz_sc00133.1.g00010.1.am.mk Zpz_sc00690.1.g00230.1.sm.mkhc Zpz_sc00197.1.g00320.1.sm.mkhc Zpz_sc01574.1.g00020.1.sm.mk Zpz_sc01455.1.g00030.1.am.mk Zpz_sc00008.1.g00910.1.am.mk Zpz_sc00167.1.g00130.1.am.mk Zpz_sc00919.1.g00030.1.am.mkhc Zpz_sc03371.1.g00050.1.sm.mkhc Zpz_sc05420.1.g00010.1.am.mk
Zpz_sc01862.1.g00120.1.sm.mkhc Zpz_sc02072.1.g00090.1.sm.mkhc Zpz_sc00048.1.g00130.1.sm.mk Zpz_sc01172.1.g00010.1.sm.mk Zpz_sc00853.1.g00130.1.am.mk Zpz_sc01519.1.g00080.1.sm.mk Zpz_sc00990.1.g00160.1.sm.mk Zpz_sc01975.1.g00070.1.sm.mk Zpz_sc03152.1.g00080.1.sm.mk Zpz_sc00110.1.g00620.1.sm.mkhc Zpz_sc02372.1.g00060.1.sm.mk Zpz_sc00931.1.g00180.1.am.mk Zpz_sc01287.1.g00160.1.am.mk Zpz_sc00928.1.g00020.1.am.mk Zpz_sc01215.1.g00030.1.sm.mkhc Zpz_sc01146.1.g00120.1.am.mkhc Zpz_sc00954.1.g00010.1.am.mk Zpz_sc00416.1.g00110.1.sm.mk Zpz_sc00906.1.g00110.1.sm.mkhc Zpz_sc00788.1.g00030.1.sm.mkhc Zpz_sc00416.1.g00010.1.sm.mk Zpz_sc01281.1.g00120.1.sm.mk Zpz_sc06121.1.g00010.1.am.mk Zpz_sc01505.1.g00090.1.am.mk Zpz_sc00113.1.g00380.1.sm.mkhc
Zpz_sc04248.1.g00050.1.am.mk Zpz_sc01540.1.g00050.1.am.mk Zpz_sc01041.1.g00190.1.am.mk Zpz_sc01815.1.g00120.1.sm.mk Zpz_sc00382.1.g00390.1.am.mk Zpz_sc00225.1.g00050.1.am.mkhc Zpz_sc01069.1.g00100.1.am.mk Zpz_sc04189.1.g00020.1.sm.mkhc Zpz_sc00354.1.g00030.1.sm.mkhc Zpz_sc00200.1.g00180.1.sm.mk Zpz_sc00632.1.g00160.1.am.mk Zpz_sc01210.1.g00130.1.sm.mk Zpz_sc01360.1.g00130.1.am.mk Zpz_sc00368.1.g00080.1.sm.mkhc Zpz_sc00797.1.g00310.1.sm.mk Zpz_sc00017.1.g00440.1.am.mkhc Zpz_sc03762.1.g00010.1.am.mk Zpz_sc00793.1.g00010.1.am.mk Zpz_sc00703.1.g00120.1.sm.mk Zpz_sc00147.1.g00120.1.am.mk Zpz_sc03485.1.g00020.1.am.mk Zpz_sc00857.1.g00300.1.sm.mkhc Zpz_sc00099.1.g00030.1.am.mk Zpz_sc00790.1.g00020.1.am.mkhc Zpz_sc11529.1.g00010.1.am.mk
Zpz_sc01536.1.g00190.1.sm.mkhc Zpz_sc03792.1.g00030.1.sm.mkhc Zpz_sc01914.1.g00030.1.sm.mkhc Zpz_sc00535.1.g00160.1.sm.mk Zpz_sc00898.1.g00100.1.sm.mk Zpz_sc03523.1.g00040.1.sm.mk Zpz_sc03054.1.g00060.1.am.mk Zpz_sc00906.1.g00160.1.am.mk Zpz_sc00476.1.g00030.1.am.mk Zpz_sc00683.1.g00110.1.sm.mk Zpz_sc00418.1.g00410.1.sm.mkhc Zpz_sc00940.1.g00130.1.am.mkhc Zpz_sc01872.1.g00120.1.am.mkhc Zpz_sc02436.1.g00030.1.am.mk Zpz_sc00657.1.g00220.1.am.mkhc Zpz_sc00389.1.g00180.1.sm.mkhc Zpz_sc02227.1.g00040.1.sm.mk Zpz_sc07674.1.g00010.1.am.mk Zpz_sc02804.1.g00160.1.sm.mkhc Zpz_sc01266.1.g00210.1.sm.mkhc Zpz_sc00239.1.g00290.1.am.mk Zpz_sc02157.1.g00010.1.am.mk Zpz_sc00292.1.g00030.1.sm.mkhc Zpz_sc04686.1.g00010.1.am.mk Zpz_sc00001.1.g00380.1.am.mk
Zpz_sc01696.1.g00130.1.sm.mk Zpz_sc00892.1.g00080.1.sm.mkhc Zpz_sc01210.1.g00100.1.sm.mk Zpz_sc00304.1.g00050.1.sm.mkhc Zpz_sc01483.1.g00150.1.am.mk Zpz_sc02524.1.g00010.1.am.mk Zpz_sc00485.1.g00030.1.am.mk Zpz_sc01809.1.g00120.1.sm.mkhc Zpz_sc00130.1.g00220.1.am.mk Zpz_sc00334.1.g00200.1.am.mk Zpz_sc02498.1.g00130.1.am.mk Zpz_sc03675.1.g00040.1.sm.mk Zpz_sc03383.1.g00050.1.sm.mk Zpz_sc01696.1.g00150.1.sm.mk Zpz_sc02648.1.g00100.1.am.mk Zpz_sc01314.1.g00220.1.sm.mk Zpz_sc03222.1.g00010.1.am.mk Zpz_sc03365.1.g00060.1.am.mk Zpz_sc00016.1.g01030.1.am.mkhc Zpz_sc03428.1.g00010.1.am.mk Zpz_sc00002.1.g01590.1.sm.mkhc Zpz_sc01076.1.g00090.1.sm.mk Zpz_sc00957.1.g00120.1.sm.mkhc Zpz_sc10280.1.g00010.1.am.mk Zpz_sc00418.1.g00130.1.sm.mk
Zpz_sc00775.1.g00080.1.am.mk Zpz_sc00581.1.g00040.1.am.mk Zpz_sc01938.1.g00100.1.sm.mkhc Zpz_sc02012.1.g00170.1.sm.mkhc Zpz_sc02676.1.g00030.1.am.mk Zpz_sc00375.1.g00080.1.sm.mkhc Zpz_sc00933.1.g00030.1.sm.mkhc Zpz_sc00579.1.g00300.1.am.mk Zpz_sc02303.1.g00020.1.sm.mk Zpz_sc05169.1.g00030.1.sm.mkhc Zpz_sc11760.1.g00010.1.am.mk Zpz_sc01529.1.g00010.1.sm.mk Zpz_sc00254.1.g00240.1.am.mk Zpz_sc00055.1.g00370.1.am.mk Zpz_sc00725.1.g00280.1.sm.mkhc Zpz_sc02306.1.g00010.1.am.mk Zpz_sc01160.1.g00230.1.sm.mkhc Zpz_sc01902.1.g00040.1.am.mk Zpz_sc00283.1.g00240.1.sm.mk Zpz_sc00279.1.g00360.1.am.mk Zpz_sc00666.1.g00200.1.am.mk Zpz_sc00341.1.g00370.1.am.mk Zpz_sc01098.1.g00200.1.sm.mk Zpz_sc00563.1.g00030.1.am.mk Zpz_sc05745.1.g00020.1.am.mk
Zpz_sc00628.1.g00160.1.sm.mk Zpz_sc00232.1.g00410.1.am.mk Zpz_sc00921.1.g00080.1.am.mk Zpz_sc00589.1.g00030.1.am.mk Zpz_sc00187.1.g00350.1.sm.mk Zpz_sc04759.1.g00030.1.am.mk Zpz_sc04557.1.g00030.1.am.mk Zpz_sc01662.1.g00020.1.am.mk Zpz_sc00306.1.g00230.1.am.mkhc Zpz_sc02786.1.g00040.1.sm.mk Zpz_sc00197.1.g00300.1.sm.mkhc Zpz_sc00055.1.g00090.1.am.mk Zpz_sc01747.1.g00070.1.am.mk Zpz_sc00930.1.g00180.1.sm.mkhc Zpz_sc01476.1.g00090.1.am.mk Zpz_sc01027.1.g00180.1.sm.mkhc Zpz_sc01364.1.g00100.1.am.mk Zpz_sc00453.1.g00160.1.am.mk Zpz_sc01708.1.g00020.1.sm.mkhc Zpz_sc01612.1.g00210.1.sm.mkhc Zpz_sc00923.1.g00110.1.am.mk Zpz_sc00033.1.g00800.1.am.mkhc Zpz_sc00924.1.g00120.1.sm.mkhc Zpz_sc00459.1.g00060.1.sm.mkhc Zpz_sc01879.1.g00180.1.sm.mkhc
Zpz_sc00713.1.g00110.1.am.mk Zpz_sc00365.1.g00180.1.sm.mkhc Zpz_sc03394.1.g00050.1.sm.mk Zpz_sc01902.1.g00110.1.am.mk Zpz_sc00868.1.g00210.1.sm.mkhc Zpz_sc01620.1.g00050.1.sm.mkhc Zpz_sc00165.1.g00280.1.sm.mk Zpz_sc01138.1.g00010.1.sm.mkhc Zpz_sc07836.1.g00010.1.sm.mk Zpz_sc01248.1.g00250.1.sm.mk Zpz_sc00187.1.g00470.1.am.mkhc Zpz_sc01660.1.g00030.1.sm.mkhc Zpz_sc00007.1.g00480.1.sm.mkhc Zpz_sc01887.1.g00060.1.sm.mkhc Zpz_sc01350.1.g00080.1.am.mkhc Zpz_sc00237.1.g00430.1.am.mk Zpz_sc00629.1.g00050.1.am.mk Zpz_sc01103.1.g00230.1.sm.mkhc Zpz_sc01339.1.g00050.1.am.mk Zpz_sc03786.1.g00030.1.am.mk Zpz_sc00711.1.g00120.1.am.mk Zpz_sc01287.1.g00140.1.am.mkhc Zpz_sc00395.1.g00450.1.sm.mk Zpz_sc00838.1.g00020.1.sm.mkhc Zpz_sc03221.1.g00020.1.sm.mkhc
Zpz_sc01250.1.g00140.1.am.mk Zpz_sc01849.1.g00090.1.sm.mkhc Zpz_sc01591.1.g00190.1.am.mk Zpz_sc00382.1.g00320.1.sm.mkhc Zpz_sc02434.1.g00020.1.sm.mk Zpz_sc02595.1.g00040.1.am.mk Zpz_sc01725.1.g00010.1.am.mk Zpz_sc01449.1.g00050.1.sm.mk Zpz_sc02132.1.g00030.1.am.mk Zpz_sc01420.1.g00060.1.am.mk Zpz_sc01694.1.g00060.1.sm.mkhc Zpz_sc00037.1.g00390.1.am.mk Zpz_sc03823.1.g00060.1.sm.mk Zpz_sc00289.1.g00180.1.sm.mkhc Zpz_sc01645.1.g00110.1.sm.mk Zpz_sc01255.1.g00090.1.sm.mk Zpz_sc01258.1.g00200.1.am.mk Zpz_sc00462.1.g00040.1.am.mkhc Zpz_sc00002.1.g01170.1.am.mk Zpz_sc03881.1.g00050.1.sm.mkhc Zpz_sc00275.1.g00130.1.am.mk Zpz_sc01563.1.g00060.1.sm.mk Zpz_sc01804.1.g00040.1.sm.mkhc Zpz_sc02593.1.g00120.1.am.mk Zpz_sc02463.1.g00150.1.sm.mkhc
Zpz_sc00706.1.g00080.1.sm.mkhc Zpz_sc00077.1.g00040.1.sm.mk Zpz_sc02373.1.g00030.1.sm.mkhc Zpz_sc00373.1.g00130.1.sm.mk Zpz_sc01744.1.g00090.1.sm.mk Zpz_sc01319.1.g00050.1.am.mk Zpz_sc00510.1.g00190.1.sm.mk Zpz_sc01020.1.g00060.1.sm.mkhc Zpz_sc00690.1.g00200.1.sm.mkhc Zpz_sc00390.1.g00090.1.am.mk Zpz_sc01331.1.g00040.1.sm.mkhc Zpz_sc00200.1.g00280.1.sm.mkhc Zpz_sc00007.1.g01410.1.sm.mk Zpz_sc00627.1.g00060.1.sm.mk Zpz_sc00668.1.g00010.1.sm.mkhc Zpz_sc00379.1.g00170.1.am.mk Zpz_sc00063.1.g00090.1.sm.mk Zpz_sc10774.1.g00010.1.am.mk Zpz_sc00301.1.g00090.1.sm.mkhc Zpz_sc00338.1.g00210.1.am.mk Zpz_sc03882.1.g00020.1.am.mk Zpz_sc00945.1.g00070.1.sm.mkhc Zpz_sc01667.1.g00050.1.am.mk Zpz_sc00121.1.g00130.1.am.mkhc Zpz_sc00246.1.g00340.1.sm.mkhc
Zpz_sc00665.1.g00210.1.am.mk Zpz_sc01999.1.g00070.1.sm.mkhc Zpz_sc00038.1.g00180.1.am.mk Zpz_sc01297.1.g00130.1.am.mk Zpz_sc00665.1.g00060.1.am.mk Zpz_sc00053.1.g00590.1.sm.mkhc Zpz_sc04347.1.g00020.1.sm.mk Zpz_sc00056.1.g00050.1.sm.mkhc Zpz_sc00003.1.g01200.1.sm.mkhc Zpz_sc01727.1.g00180.1.sm.mk Zpz_sc01433.1.g00040.1.sm.mkhc Zpz_sc00511.1.g00190.1.am.mk Zpz_sc02577.1.g00130.1.sm.mk Zpz_sc01827.1.g00040.1.am.mk Zpz_sc00364.1.g00040.1.sm.mk Zpz_sc00433.1.g00040.1.sm.mk Zpz_sc04521.1.g00030.1.am.mk Zpz_sc01489.1.g00120.1.sm.mkhc Zpz_sc00498.1.g00030.1.am.mk Zpz_sc00063.1.g00210.1.am.mk Zpz_sc03909.1.g00030.1.sm.mk Zpz_sc00690.1.g00040.1.am.mk Zpz_sc00311.1.g00090.1.am.mk Zpz_sc01584.1.g00140.1.am.mk Zpz_sc00119.1.g00030.1.am.mk
Zpz_sc02189.1.g00040.1.sm.mkhc Zpz_sc00148.1.g00700.1.sm.mkhc Zpz_sc00356.1.g00340.1.am.mk Zpz_sc00270.1.g00010.1.sm.mkhc Zpz_sc00008.1.g00230.1.am.mk Zpz_sc00883.1.g00240.1.sm.mk Zpz_sc01891.1.g00030.1.sm.mk Zpz_sc02796.1.g00010.1.sm.mk Zpz_sc03231.1.g00050.1.sm.mk Zpz_sc00121.1.g00240.1.sm.mk Zpz_sc00027.1.g00700.1.sm.mk Zpz_sc00109.1.g00570.1.sm.mkhc Zpz_sc00585.1.g00150.1.am.mk Zpz_sc02309.1.g00010.1.am.mk Zpz_sc04037.1.g00020.1.sm.mkhc Zpz_sc01105.1.g00080.1.sm.mkhc Zpz_sc00539.1.g00120.1.sm.mk Zpz_sc00147.1.g00220.1.am.mk Zpz_sc00517.1.g00290.1.sm.mkhc Zpz_sc00279.1.g00080.1.am.mk Zpz_sc00314.1.g00210.1.am.mk Zpz_sc02161.1.g00020.1.am.mk Zpz_sc00025.1.g00220.1.am.mk Zpz_sc00238.1.g00100.1.sm.mk Zpz_sc00084.1.g00580.1.am.mk
Zpz_sc03399.1.g00030.1.sm.mk Zpz_sc02717.1.g00020.1.sm.mkhc Zpz_sc00107.1.g00480.1.sm.mk Zpz_sc00206.1.g00500.1.am.mk Zpz_sc00620.1.g00050.1.am.mk Zpz_sc03574.1.g00010.1.am.mk Zpz_sc02202.1.g00040.1.sm.mkhc Zpz_sc02365.1.g00020.1.am.mk Zpz_sc02636.1.g00090.1.sm.mk Zpz_sc00744.1.g00150.1.am.mk Zpz_sc00356.1.g00140.1.am.mk Zpz_sc00462.1.g00020.1.am.mkhc Zpz_sc00015.1.g00700.1.am.mk Zpz_sc00089.1.g00090.1.am.mkhc Zpz_sc00224.1.g00070.1.am.mk Zpz_sc02185.1.g00100.1.sm.mkhc Zpz_sc03495.1.g00030.1.am.mk Zpz_sc00165.1.g00200.1.sm.mk Zpz_sc01045.1.g00090.1.sm.mkhc Zpz_sc06375.1.g00010.1.am.mk Zpz_sc01264.1.g00080.1.sm.mk Zpz_sc03551.1.g00010.1.am.mk Zpz_sc00673.1.g00110.1.sm.mkhc Zpz_sc01323.1.g00030.1.sm.mk Zpz_sc00826.1.g00110.1.am.mk
Zpz_sc00104.1.g00410.1.sm.mkhc Zpz_sc01368.1.g00050.1.sm.mkhc Zpz_sc04051.1.g00030.1.am.mk Zpz_sc01437.1.g00060.1.am.mk Zpz_sc00269.1.g00160.1.sm.mk Zpz_sc03668.1.g00020.1.am.mk Zpz_sc03417.1.g00010.1.am.mkhc Zpz_sc01319.1.g00010.1.am.mk Zpz_sc01315.1.g00070.1.sm.mk Zpz_sc00533.1.g00270.1.sm.mkhc Zpz_sc00315.1.g00220.1.am.mk Zpz_sc03199.1.g00030.1.sm.mkhc Zpz_sc03956.1.g00020.1.am.mk Zpz_sc00016.1.g00120.1.sm.mk Zpz_sc00154.1.g00110.1.am.mk Zpz_sc02705.1.g00060.1.am.mk Zpz_sc00918.1.g00130.1.sm.mk Zpz_sc01870.1.g00040.1.sm.mkhc Zpz_sc01056.1.g00010.1.am.mk Zpz_sc00310.1.g00330.1.sm.mk Zpz_sc00245.1.g00220.1.am.mk Zpz_sc00077.1.g00480.1.sm.mk Zpz_sc02758.1.g00040.1.sm.mkhc Zpz_sc01551.1.g00060.1.sm.mk Zpz_sc01221.1.g00190.1.am.mk
Zpz_sc03399.1.g00010.1.sm.mkhc Zpz_sc01336.1.g00020.1.am.mk Zpz_sc05330.1.g00020.1.am.mk Zpz_sc01939.1.g00020.1.am.mk Zpz_sc01592.1.g00030.1.sm.mkhc Zpz_sc00471.1.g00090.1.sm.mkhc Zpz_sc04521.1.g00040.1.sm.mk Zpz_sc01988.1.g00140.1.am.mk Zpz_sc00013.1.g01150.1.am.mk Zpz_sc00539.1.g00070.1.sm.mkhc Zpz_sc03910.1.g00050.1.sm.mk Zpz_sc01143.1.g00080.1.sm.mk Zpz_sc00171.1.g00100.1.sm.mkhc Zpz_sc01790.1.g00060.1.am.mk Zpz_sc04807.1.g00010.1.am.mk Zpz_sc00097.1.g00740.1.sm.mkhc Zpz_sc03887.1.g00040.1.sm.mkhc Zpz_sc00686.1.g00320.1.am.mk Zpz_sc00928.1.g00090.1.am.mk Zpz_sc00001.1.g01060.1.sm.mkhc Zpz_sc00995.1.g00030.1.sm.mk Zpz_sc01511.1.g00150.1.sm.mkhc Zpz_sc00775.1.g00150.1.am.mkhc Zpz_sc01122.1.g00110.1.sm.mkhc Zpz_sc00918.1.g00240.1.am.mk
Zpz_sc06553.1.g00020.1.am.mk Zpz_sc01291.1.g00110.1.am.mkhc Zpz_sc07520.1.g00010.1.am.mk Zpz_sc00695.1.g00220.1.sm.mkhc Zpz_sc00104.1.g00530.1.sm.mkhc Zpz_sc01090.1.g00080.1.sm.mkhc Zpz_sc01019.1.g00260.1.am.mkhc Zpz_sc00017.1.g01420.1.am.mkhc Zpz_sc01576.1.g00180.1.sm.mk Zpz_sc01225.1.g00040.1.sm.mk Zpz_sc00878.1.g00190.1.sm.mkhc Zpz_sc03057.1.g00020.1.sm.mkhc Zpz_sc00811.1.g00020.1.am.mk Zpz_sc00411.1.g00230.1.sm.mkhc Zpz_sc00261.1.g00570.1.sm.mkhc Zpz_sc01272.1.g00100.1.sm.mkhc Zpz_sc00360.1.g00270.1.sm.mk Zpz_sc05744.1.g00010.1.am.mk Zpz_sc00684.1.g00040.1.am.mkhc Zpz_sc04222.1.g00030.1.sm.mk Zpz_sc00419.1.g00340.1.am.mk Zpz_sc02291.1.g00080.1.am.mkhc Zpz_sc01269.1.g00140.1.sm.mkhc Zpz_sc08632.1.g00010.1.am.mk Zpz_sc00867.1.g00110.1.am.mk
Zpz_sc00013.1.g00020.1.sm.mkhc Zpz_sc04304.1.g00020.1.am.mk Zpz_sc00346.1.g00090.1.sm.mkhc Zpz_sc00429.1.g00120.1.am.mk Zpz_sc00048.1.g00540.1.sm.mkhc Zpz_sc04086.1.g00010.1.am.mk Zpz_sc02958.1.g00010.1.sm.mkhc Zpz_sc01210.1.g00140.1.am.mk Zpz_sc02840.1.g00030.1.am.mk Zpz_sc03391.1.g00040.1.sm.mk Zpz_sc01789.1.g00040.1.sm.mk Zpz_sc01789.1.g00050.1.sm.mk Zpz_sc00856.1.g00040.1.am.mk Zpz_sc01686.1.g00030.1.am.mkhc Zpz_sc01371.1.g00090.1.am.mk Zpz_sc00505.1.g00050.1.sm.mkhc Zpz_sc01579.1.g00050.1.am.mk Zpz_sc01225.1.g00190.1.am.mk Zpz_sc01226.1.g00070.1.sm.mk Zpz_sc01777.1.g00040.1.am.mk Zpz_sc00183.1.g00080.1.am.mk Zpz_sc02043.1.g00040.1.am.mk Zpz_sc00851.1.g00020.1.am.mk Zpz_sc02678.1.g00090.1.sm.mk Zpz_sc03369.1.g00030.1.am.mk
Zpz_sc01417.1.g00140.1.sm.mkhc Zpz_sc02448.1.g00030.1.sm.mk Zpz_sc01269.1.g00110.1.am.mk Zpz_sc01146.1.g00020.1.am.mk Zpz_sc01557.1.g00040.1.sm.mkhc Zpz_sc01368.1.g00140.1.sm.mkhc Zpz_sc04215.1.g00010.1.am.mk Zpz_sc01127.1.g00070.1.sm.mk Zpz_sc00445.1.g00340.1.sm.mk Zpz_sc00381.1.g00300.1.am.mkhc Zpz_sc04672.1.g00030.1.sm.mkhc Zpz_sc03188.1.g00040.1.am.mkhc Zpz_sc01134.1.g00080.1.am.mk Zpz_sc04110.1.g00040.1.am.mkhc Zpz_sc00476.1.g00330.1.sm.mkhc Zpz_sc00117.1.g00560.1.sm.mkhc Zpz_sc00142.1.g00190.1.am.mk Zpz_sc00015.1.g00960.1.am.mk Zpz_sc01008.1.g00050.1.am.mk Zpz_sc01119.1.g00090.1.am.mk Zpz_sc01615.1.g00030.1.sm.mk Zpz_sc00277.1.g00210.1.sm.mk Zpz_sc02409.1.g00140.1.am.mk Zpz_sc00896.1.g00030.1.am.mk Zpz_sc02155.1.g00080.1.sm.mkhc
